Purine salvage in Swingsia samuiensis AH83

Genome GCF_006542355.1 (Alphaproteobacteria); 3 of 5 orthologous groups present.

- XapA, Purine nucleoside phosphorylase (COG0005; EC 2.4.2.1): E3D00_RS08435 (WP_141461671.1, 294 aa)
  (1) a purine D-ribonucleoside + phosphate = a purine nucleobase + alpha-D-ribose 1-phosphate. (2) a purine 2'-deoxy-D-ribonucleoside + phosphate = a purine nucleobase + 2-deoxy-alpha-D-ribose 1-phosphate
- Apt, Adenine/guanine phosphoribosyltransferases (COG0503; EC 2.4.2.7): E3D00_RS05255 (WP_141460586.1, 179 aa)
  AMP + diphosphate = 5-phospho-alpha-D-ribose 1-diphosphate + adenine
- Hpt1, Hypoxanthine phosphoribosyltransferase (COG2236; EC  2.4.2.8;EC 2.4.2.22): E3D00_RS00890 (WP_141459105.1, 168 aa)
  IMP + diphosphate = hypoxanthine + 5-phospho-alpha-D-ribose 1-diphosphate; XMP + diphosphate = xanthine + 5-phospho-alpha-D-ribose 1-diphosphate
Not found in this genome: DeoD (COG0813), HptA (COG0634)
